# Photobacterium leiognathi subsp. mandapamensis Sr2.36

Carbohydrate-active enzymes of this genome, by CAZy family (locus or protein name [GenBank protein]).
Taxonomy ID: 48408
Lineage: cellular organisms; Bacteria; Pseudomonadati; Pseudomonadota; Gammaproteobacteria; Vibrionales; Vibrionaceae; Photobacterium; Photobacterium leiognathi
Glycoside Hydrolases (GH) in 30 proteins; GlycosylTransferases (GT) in 32 proteins; Carbohydrate Esterases (CE) in 3 proteins; Auxiliary Activitys (AA) in 1 proteins; Carbohydrate-Binding Modules (CBM) in 13 proteins

GH2 (1): ACN08S_23210 [XPQ02237.1]
GH3 (1): ACN08S_07125 (NagZ) [XPP99341.1]
GH16 (1): ACN08S_19555 [XPQ01632.1]
GH18 (2): ACN08S_13915 [XPQ00646.1]; ACN08S_24870 [XPQ02515.1]
GH18+CBM5 (1): ACN08S_03090 [XPP98637.1]
GH18+CBM5+CBM5 (1): ACN08S_01120 (fragment) [XPP98288.1]
GH19 (1): ACN08S_02715 [XPP99651.1]
GH20 (3): ACN08S_16025 [XPQ01032.1]; ACN08S_23325 (fragment) [XPQ02251.1]; ACN08S_05625 [XPP99068.1]
GH23 (4): ACN08S_16985 (MltF) [XPQ01213.1]; ACN08S_23940 (SltY) [XPQ02360.1]; ACN08S_01955 [XPP98444.1]; ACN08S_05065 (MltC) [XPP98973.1]
GH23+CBM50+CBM50+CBM50 (1): ACN08S_17565 [XPQ01296.1]
GH24 (1): ACN08S_05825 [XPP99108.1]
GH63 (1): ACN08S_04535 (YgjK) [XPP98875.1]
GH73 (1): ACN08S_16515 (FlgJ) [XPQ01128.1]
GH94 (1): ACN08S_23310 [XPQ02250.1]
GH102 (1): ACN08S_17900 (MltA) [XPQ01353.1]
GH103 (1): ACN08S_15790 [XPQ00985.1]
GH105 (1): ACN08S_02660 [XPP98559.1]
GH154 (1): ACN08S_02625 [XPP98554.1]
GHnc (5): ACN08S_18225 [XPQ01415.1]; ACN08S_09260 [XPP99902.1]; ACN08S_08920 [XPP99767.1]; ACN08S_25575 [XPQ02639.1]; ACN08S_09055 [XPP99742.1]
GT1 (1): ACN08S_22985 [XPQ02196.1]
GT2 (7): ACN08S_20390 [XPQ01776.1]; ACN08S_14070 [XPQ00672.1]; ACN08S_19550 [XPQ01631.1]; ACN08S_20380 [XPQ01774.1]; ACN08S_19535 [XPQ01628.1]; ACN08S_19700 [XPQ01650.1]; ACN08S_19530 [XPQ01627.1]
GT4 (9): ACN08S_19665 [XPQ01644.1]; ACN08S_25410 [XPQ02615.1]; ACN08S_20355 [XPQ01770.1]; ACN08S_19730 [XPQ01656.1]; ACN08S_04940 (fragment) [XPP99669.1]; ACN08S_25395 [XPQ02612.1]; ACN08S_25405 [XPQ02614.1]; ACN08S_19695 [XPQ01649.1]; ACN08S_25380 [XPQ02609.1]
GT9 (1): ACN08S_20375 [XPQ01773.1]
GT19 (1): ACN08S_17690 (LpxB) [XPQ01315.1]
GT28 (1): ACN08S_19100 (MurG) [XPQ01549.1]
GT30 (1): ACN08S_20365 (WaaA) [XPQ01771.1]
GT51 (4): ACN08S_17345 (MtgA) [XPQ01252.1]; ACN08S_20090 [XPQ01725.1]; ACN08S_04630 (MrcB) [XPP98894.1]; ACN08S_18865 (MrcB) [XPQ01507.1]
GT119 (3): ACN08S_19105 (FtsW) [XPQ01550.1]; ACN08S_00405 (RodA) [XPP98168.1]; ACN08S_17415 (MrdB) [XPQ01266.1]
GT121 (1): ACN08S_20350 [XPQ01769.1]
GTnc (3): ACN08S_14080 [XPQ00674.1]; ACN08S_19680 [XPQ01647.1]; ACN08S_04950 [XPP98952.1]
CE9 (2): ACN08S_07080 (NagA) [XPP99332.1]; ACN08S_02675 (NagA) [XPP98562.1]
CE11 (1): ACN08S_19075 (LpxC) [XPQ01544.1]
AA10+CBM5+CBM5 (1): ACN08S_02740 [XPP98574.1]
CBM5+CBM73 (1): ACN08S_14145 [XPQ00681.1]
CBM5+GH18+CBM5 (1): ACN08S_11565 [XPQ00229.1]
CBM50 (5): ACN08S_21395 [XPQ01948.1]; ACN08S_18410 [XPQ01436.1]; ACN08S_15890 (MepM) [XPQ01005.1]; ACN08S_04645 [XPP98897.1]; ACN08S_01195 (LysM) [XPP98303.1]
CBM50+CBM50+CBM50 (1): ACN08S_22510 [XPQ02116.1]